Lipid metabolism > lipid trafficking > endoplasmic reticulum-plasma membrane lipid transfer > endoplasmic reticulum-plasma membrane tethering protein (SYTa/b/c)
Beta vulgaris, MapMan bin assignment (PLAZA 5.0)

Identifier: 5.8.1.2
Parent bin: Lipid metabolism > lipid trafficking > endoplasmic reticulum-plasma membrane lipid transfer

Genes assigned to this bin (3):
- EL10Ac1g02167
- EL10Ac9g21392
- EL10Ac9g21027
